Protein modification > targeting peptide maturation > mitochondrion > preprotein processing peptidase (ATP23)
Trochodendron aralioides, MapMan bin assignment (PLAZA 5.0)

Identifier: 18.11.2.5
Parent bin: Protein modification > targeting peptide maturation > mitochondrion

Genes assigned to this bin (3):
- TAR625G0506
- TAR622G0382
- TAR374G0020
